Organism: Mus musculus (translated from human by orthology)

Regulation collected from pathway and interaction resources:
1. Oma1 (Metalloendopeptidase OMA1, mitochondrial) activates [this gene product] [KEGG, SIGNOR; PMID 29748581]
2. Yme1l1 (ATP-dependent zinc metalloprotease YME1L1) activates [this gene product] [SIGNOR; PMID 29748581]
3. Signalling regulators without a cited paper, each activates [this gene product]: Dab1 [KEGG]
4. Binding partners, no direction known: Bnip3 [IntAct, Lit-BM-17; PMID 20436456]

Target: Opa1
Identifier: P58281
Protein name: Dynamin-like GTPase OPA1, mitochondrial